A KEGG organism pathway
Organism: Haloimpatiens sporogenes (Prokaryotes > Bacteria > Clostridia > Haloimpatiens)
Projected from a reference pathway through KEGG orthologs, so not all of it need apply to this organism.
Only part of this genome's gene assignments is listed here.

## Reactions
  L-Asparagine => L-Asparaginyl-tRNA(Asn). ATP + L-Asparagine + tRNA(Asn) <=> AMP + Diphosphate + L-Asparaginyl-tRNA(Asn) (R03648, EC 6.1.1.22). Catalysed by asparaginyl-tRNA synthetase: asnS (ACER0A_013590).
  L-Glutamate => L-Glutamyl-tRNA(Glu). tRNA(Glu) + L-Glutamate + ATP <=> L-Glutamyl-tRNA(Glu) + Diphosphate + AMP (R05578, EC 6.1.1.17). Catalysed by glutamyl-tRNA synthetase: gltX (ACER0A_013750).

The pathway described above: Aminoacyl-tRNA biosynthesis - Haloimpatiens sporogenes
KEGG pathway hspg00970
Class: Genetic Information Processing > Translation
